# Virion - Herpesvirus - Pipistrellus kuhlii (Kuhl's pipistrelle)
KEGG pathway pkl03266
Organism: Pipistrellus kuhlii (Kuhl's pipistrelle) (Eukaryotes > Animals > Mammals > Chiroptera)
The steps and any description are KEGG's general ones. This genome's genes are matched to them by orthology.
Class: Genetic Information Processing > Information processing in viruses

Genes
IDE (118719293): insulin-degrading enzyme isoform X1 [K01408; EC 3.4.24.56]
TNFRSF14 (118731938): tumor necrosis factor receptor superfamily member 14 [K05152]
NECTIN1 (118714821): poliovirus receptor-related protein 1 [K06081]
ITGA5 (118729395): integrin alpha-5 isoform X1 [K06484]
ITGB3 (118726386): integrin beta-3 isoform X1 [K06493]
NECTIN2 (118713907): poliovirus receptor-related protein 2 [K06531]
IGF2R (118705283): insulin-like growth factor 2 receptor [K06564]
